Organism: Chenopodium quinoa
Source: MapMan bin assignment (MapMan store resource 546)

Genes assigned to this bin (4):
aur62005255-ra, aur62000704-ra, aur62025504-ra, aur62008732-ra

MapMan bin: Vesicle trafficking > multi-pathway trafficking regulation > target membrane fusion > SNARE membrane fusion complexes > Qa-type SNARE components > SYP4-group component
Identifier: 22.5.3.1.1.4
Parent bin: Vesicle trafficking > multi-pathway trafficking regulation > target membrane fusion > SNARE membrane fusion complexes > Qa-type SNARE components
